Organism: Citrus clementina
Source: MapMan bin assignment (PLAZA 5.0)

Genes assigned to this bin (1):
- LOC18033046 (AUGMIN subunit 3)

MapMan bin: Cytoskeleton organisation > microtubular network > microtubule Tubulin heterodimer formation > Augmin gamma-Tubulin Ring Complex recruiting complex > component AUG3
Identifier: 20.1.2.2.3
Parent bin: Cytoskeleton organisation > microtubular network > microtubule Tubulin heterodimer formation > Augmin gamma-Tubulin Ring Complex recruiting complex
